MapMan bin: Coenzyme metabolism
Species: Eragrostis curvula
Database: MapMan bin assignment (PLAZA 5.0)
Identifier: 7
Child terms with annotated genes: Coenzyme metabolism > molybdenum cofactor biosynthesis (9); Coenzyme metabolism > FMN/FAD biosynthesis (16); Coenzyme metabolism > iron-sulfur cluster assembly machinery (55); Coenzyme metabolism > tetrapyrrol biosynthesis (35); Coenzyme metabolism > chlorophyll metabolism (47); Coenzyme metabolism > phylloquinone biosynthesis (13); Coenzyme metabolism > lipoic acid biosynthesis (6); Coenzyme metabolism > thiamine pyrophosphate biosynthesis (11); Coenzyme metabolism > S-adenosyl methionine (SAM) cycle (4); Coenzyme metabolism > coenzyme A biosynthesis (19); Coenzyme metabolism > tetrahydrofolate metabolism (41); Coenzyme metabolism > biotin biosynthesis (8); Coenzyme metabolism > pyridoxalphosphate biosynthesis (5); Coenzyme metabolism > prenylquinone biosynthesis (26); Coenzyme metabolism > NAD/NADP biosynthesis (20)

Coenzyme metabolism > molybdenum cofactor biosynthesis (9):
EJB05_49845, EJB05_19348, EJB05_21269, EJB05_37624, EJB05_40004, EJB05_41905, EJB05_37693, EJB05_19327, MOCS3

Coenzyme metabolism > FMN/FAD biosynthesis (16):
EJB05_03979, EJB05_08253, EJB05_21143, EJB05_21157, EJB05_21708, EJB05_22070, EJB05_24581, EJB05_28267, EJB05_35883, EJB05_38436, EJB05_38898, EJB05_38899, EJB05_43889, EJB05_48652, EJB05_52196, EJB05_52221

Coenzyme metabolism > iron-sulfur cluster assembly machinery (55):
EJB05_01762, EJB05_02004, EJB05_02612, EJB05_03056, EJB05_03446, EJB05_04238, EJB05_04485, EJB05_04502, EJB05_05592, EJB05_06777, EJB05_06782, EJB05_06880, EJB05_07619, EJB05_08420, EJB05_12790, EJB05_13269, EJB05_15269, EJB05_15327, EJB05_16735, EJB05_17079, EJB05_17164, EJB05_17541, EJB05_17561, EJB05_18322, EJB05_18641,
EJB05_23698, EJB05_28703, EJB05_29860, EJB05_29894, EJB05_31760, EJB05_32004, EJB05_33572, EJB05_36483, EJB05_37820, EJB05_39450, EJB05_40105, EJB05_42072, EJB05_42663, EJB05_43177, EJB05_44646, EJB05_44829, EJB05_44846, EJB05_45852, EJB05_46266, EJB05_46297, EJB05_46298, EJB05_46425, EJB05_50565, EJB05_51309, EJB05_52143,
EJB05_55803, EJB05_56005, EJB05_56008, EJB05_56780, NBP35

Coenzyme metabolism > tetrapyrrol biosynthesis (35):
EJB05_30966 EJB05_07775 EJB05_18817 EJB05_41475 EJB05_25452 EJB05_17721 EJB05_23807 EJB05_23837 EJB05_53576 EJB05_08546 EJB05_54467 EJB05_52909 EJB05_39347 EJB05_44722 EJB05_30981 EJB05_31103 EJB05_44690 EJB05_06726 EJB05_41473 EJB05_21261 EJB05_41069 EJB05_17779 EJB05_06224 EJB05_41471 EJB05_06257
EJB05_24489 EJB05_09749 EJB05_03179 EJB05_21075 EJB05_53878 EJB05_36085 EJB05_08552 EJB05_42484 EJB05_51189 EJB05_41038

Coenzyme metabolism > chlorophyll metabolism (47):
EJB05_02418, EJB05_02476, EJB05_03901, EJB05_05364, EJB05_05789, EJB05_05803, EJB05_06796, EJB05_07310, EJB05_08032, EJB05_08357, EJB05_18918, EJB05_20011, EJB05_22535, EJB05_22536, EJB05_22544, EJB05_22545, EJB05_22797, EJB05_32276, EJB05_32279, EJB05_32415, EJB05_32693, EJB05_35054, EJB05_35551, EJB05_40176, EJB05_40189,
EJB05_40306, EJB05_42871, EJB05_42890, EJB05_43664, EJB05_44109, EJB05_44113, EJB05_44151, EJB05_44152, EJB05_44218, EJB05_44221, EJB05_46462, EJB05_47574, EJB05_47575, EJB05_49199, EJB05_50846, EJB05_51534, EJB05_52001, EJB05_54250, EJB05_55452, EJB05_56010, EJB05_56744, EJB05_58096

Coenzyme metabolism > phylloquinone biosynthesis (13):
EJB05_00043, EJB05_05120, EJB05_07741, EJB05_09969, EJB05_17124, EJB05_17540, EJB05_17560, EJB05_21094, EJB05_34013, EJB05_34020, EJB05_38825, EJB05_42755, EJB05_52965

Coenzyme metabolism > lipoic acid biosynthesis (6):
EJB05_00634, EJB05_00639, EJB05_37678, EJB05_55579, EJB05_55581, EJB05_56482

Coenzyme metabolism > thiamine pyrophosphate biosynthesis (11):
EJB05_02706, EJB05_02721, EJB05_05202, EJB05_12182, EJB05_16488, EJB05_30496, EJB05_30513, EJB05_30537, EJB05_47573, EJB05_52991, THI1

Coenzyme metabolism > S-adenosyl methionine (SAM) cycle (4):
EJB05_34046, EJB05_30726, EJB05_28052, EJB05_28055

Coenzyme metabolism > coenzyme A biosynthesis (19):
EJB05_03619, EJB05_09455, EJB05_09458, EJB05_15400, EJB05_16091, EJB05_19757, EJB05_21134, EJB05_30508, EJB05_31001, EJB05_32687, EJB05_32688, EJB05_43667, EJB05_45765, EJB05_45766, EJB05_45773, EJB05_45775, EJB05_45776, EJB05_45781, EJB05_45825

Coenzyme metabolism > tetrahydrofolate metabolism (41):
EJB05_00208, EJB05_02414, EJB05_02470, EJB05_02472, EJB05_03874, EJB05_08281, EJB05_08350, EJB05_09056, EJB05_11207, EJB05_11255, EJB05_11574, EJB05_11602, EJB05_14192, EJB05_14224, EJB05_22627, EJB05_22982, EJB05_23592, EJB05_23812, EJB05_23841, EJB05_24355, EJB05_25453, EJB05_28232, EJB05_29538, EJB05_29560, EJB05_32805,
EJB05_33857, EJB05_34668, EJB05_36795, EJB05_40014, EJB05_41110, EJB05_42641, EJB05_43241, EJB05_44010, EJB05_46676, EJB05_47688, EJB05_49490, EJB05_51817, EJB05_53702, EJB05_54757, EJB05_55860, EJB05_57059

Coenzyme metabolism > biotin biosynthesis (8):
EJB05_47950, EJB05_24449, EJB05_08537, EJB05_24474, EJB05_45686, EJB05_23397, EJB05_47952, EJB05_55125

Coenzyme metabolism > pyridoxalphosphate biosynthesis (5):
EJB05_00572, EJB05_25370, EJB05_25640, EJB05_34774, EJB05_54243

Coenzyme metabolism > prenylquinone biosynthesis (26):
COQ5, EJB05_00326, EJB05_03177, EJB05_03454, EJB05_06163, EJB05_08531, EJB05_11618, EJB05_15398, EJB05_19104, EJB05_19609, EJB05_22065, EJB05_24573, EJB05_30292, EJB05_30736, EJB05_30763, EJB05_36324, EJB05_40104, EJB05_40584, EJB05_40593, EJB05_40650, EJB05_40887, EJB05_41808, EJB05_41960, EJB05_46219, EJB05_48838,
EJB05_55116

Coenzyme metabolism > NAD/NADP biosynthesis (20):
EJB05_03419, EJB05_28764, EJB05_43883, EJB05_18751, EJB05_25341, EJB05_42727, EJB05_12842, EJB05_45269, EJB05_20917, EJB05_52654, EJB05_35361, EJB05_38642, EJB05_37979, EJB05_20915, EJB05_19221, EJB05_19131, EJB05_28765, EJB05_42693, EJB05_45270, EJB05_45276
